# Degradation of flavonoids - Propionibacterium australiense
KEGG pathway paus00946
Organism: Propionibacterium australiense (Prokaryotes > Bacteria > Actinomycetota > Propionibacterium)
The steps and any description are KEGG's general ones. This genome's genes are matched to them by orthology.
Class: Metabolism > Biosynthesis of other secondary metabolites

Reactions:
- Daidzin => Daidzein. Daidzin + H2O <=> Daidzein + beta-D-Glucose (R13051, EC 3.2.1.21). Catalysed by beta-glucosidase: bglB (NCTC13651_02167).
- Genistin => Genistein. Genistin + H2O <=> Genistein + beta-D-Glucose (R13052, EC 3.2.1.21). Catalysed by beta-glucosidase: bglB.
- Isoquercitrin => Quercetin. Isoquercitrin + H2O <=> Quercetin + beta-D-Glucose (R13065, EC 3.2.1.21). Catalysed by beta-glucosidase: bglB.
- Naringenin 7-O-beta-D-glucoside => Naringenin. Naringenin 7-O-beta-D-glucoside + H2O <=> Naringenin + beta-D-Glucose (R13081, EC 3.2.1.21). Catalysed by beta-glucosidase: bglB.
